Pyruvate fermentation to lactate in Lophotis ruficrista

Class: Fermentation. Proteins placed by automatic annotation (unreviewed entries).

Sub-pathway: (S)-lactate from pyruvate
Step 1 of 1: L-lactate dehydrogenase (EC 1.1.1.27). Genes: Ldhb (LOPRUF_R08948, A0A7K8JI82), Ldha (LOPRUF_R05006, A0A7K8JWT3)
  (S)-lactate + NAD(+) = pyruvate + NADH + H(+) [RHEA:23444]
